# Glutathione metabolism - Pseudocitrobacter corydidari
KEGG pathway psgc00480
Organism: Pseudocitrobacter corydidari (Prokaryotes > Bacteria > Enterobacteria > Pseudocitrobacter)
The steps and any description are KEGG's general ones. This genome's genes are matched to them by orthology.
Class: Metabolism > Metabolism of other amino acids

Glutathione biosynthesis, glutamate => glutathione (module M00118, complete in this genome):
Step 1: L-Glutamate => gamma-L-Glutamyl-L-cysteine. ATP + L-Glutamate + L-Cysteine <=> ADP + Orthophosphate + gamma-L-Glutamyl-L-cysteine (R00894, EC 6.3.2.2). Catalysed by glutamate---cysteine ligase: gshA (G163CM_46570); glutamate---cysteine ligase / carboxylate-amine ligase: ybdK (G163CM_22660).
Step 2: gamma-L-Glutamyl-L-cysteine => Glutathione. ATP + gamma-L-Glutamyl-L-cysteine + Glycine <=> ADP + Orthophosphate + Glutathione (R00497, EC 6.3.2.3). Catalysed by glutathione synthase: gshB (G163CM_43730).

Further reactions:
5-Oxoproline => L-Glutamate. ATP + 5-Oxoproline + 2 H2O <=> ADP + Orthophosphate + L-Glutamate (R00251, EC 3.5.2.9). Catalysed by 5-oxoprolinase (ATP-hydrolysing) subunit A: pxpA (G163CM_21400); 5-oxoprolinase (ATP-hydrolysing) subunit B: pxpB (G163CM_21420); 5-oxoprolinase (ATP-hydrolysing) subunit C: pxpC (G163CM_21410).
NADPH + Glutathione disulfide => NADP+ + Glutathione. 2 Glutathione + NADP+ <=> Glutathione disulfide + NADPH + H+ (R00115, EC 1.8.1.7). Catalysed by glutathione reductase (NADPH): gor (G163CM_38270).
Glutathione => Glutathione disulfide. Hydrogen peroxide + 2 Glutathione <=> Glutathione disulfide + 2 H2O (R00274, EC 1.11.1.9). Catalysed by glutathione peroxidase: btuE (G163CM_09710), bsaA (G163CM_17630).
Glutathione => Cys-Gly + L-Glutamate. Glutathione + H2O <=> Cys-Gly + L-Glutamate (R00494, EC 3.4.19.13). Catalysed by gamma-glutamyltranspeptidase / glutathione hydrolase: ggt (G163CM_38800).
Cys-Gly => Glycine + L-Cysteine. Cys-Gly + H2O <=> L-Cysteine + Glycine (R00899, EC 3.4.11.1, 3.4.11.2, 3.4.11.23, 3.4.13.-). Catalysed by leucyl aminopeptidase: pepA_1 (G163CM_01700), pepA_2 (G163CM_30250); aminopeptidase N: pepN (G163CM_18600); dipeptidase D: pepD (G163CM_26640); PepB aminopeptidase: pepB (G163CM_01380).
Glutathione + L-Amino acid => (5-L-Glutamyl)-L-amino acid + Cys-Gly. Glutathione + L-Amino acid <=> Cys-Gly + (5-L-Glutamyl)-L-amino acid (R01262, EC 2.3.2.2). Catalysed by gamma-glutamyltranspeptidase / glutathione hydrolase: ggt.
Spermidine + Glutathione => Glutathionylspermidine. ATP + Glutathione + Spermidine <=> ADP + Orthophosphate + Glutathionylspermidine (R01917, EC 6.3.1.8). Catalysed by glutathionylspermidine amidase/synthetase: gss (G163CM_43150).
Glutathionylspermidine => Spermidine + Glutathione. Glutathionylspermidine + H2O <=> Glutathione + Spermidine (R01918, EC 3.5.1.78). Catalysed by glutathionylspermidine amidase/synthetase: gss.
RX + Glutathione => R-S-Glutathione. RX + Glutathione <=> Halide + R-S-Glutathione (R03522, EC 2.5.1.18). Catalysed by glutathione S-transferase: yfcF (G163CM_03550), gstA (G163CM_10700), gstB_2 (G163CM_19600), G163CM_32480.
R-S-Glutathione => R-S-Cysteinylglycine + L-Glutamate. R-S-Glutathione + H2O <=> R-S-Cysteinylglycine + L-Glutamate (R03916, EC 2.3.2.2). Catalysed by gamma-glutamyltranspeptidase / glutathione hydrolase: ggt.
R-S-Cysteinylglycine => S-Substituted L-cysteine + Glycine. R-S-Cysteinylglycine + H2O <=> S-Substituted L-cysteine + Glycine (R04951, EC 3.4.11.1, 3.4.11.2, 3.4.11.23, 3.4.13.-). Catalysed by leucyl aminopeptidase: pepA_1, pepA_2; aminopeptidase N: pepN; dipeptidase D: pepD; PepB aminopeptidase: pepB.
Glutathione <=> Cys-Gly + 5-Oxoproline (R11861, EC 4.3.2.7). Catalysed by glutathione-specific gamma-glutamylcyclotransferase: chaC (G163CM_09190).
NADP+ => NADPH. Isocitrate + NADP+ <=> 2-Oxoglutarate + CO2 + NADPH + H+ (R00267, EC 1.1.1.42). Catalysed by isocitrate dehydrogenase: icd (G163CM_15930).
NADP+ => NADPH. 6-Phospho-D-gluconate + NADP+ <=> D-Ribulose 5-phosphate + CO2 + NADPH + H+ (R01528, EC 1.1.1.44). Catalysed by 6-phosphogluconate dehydrogenase: gnd (G163CM_05850).
NADP+ => NADPH. beta-D-Glucose 6-phosphate + NADP+ <=> D-Glucono-1,5-lactone 6-phosphate + NADPH + H+ (R02736, EC 1.1.1.363, 1.1.1.49). Catalysed by glucose-6-phosphate 1-dehydrogenase: zwf (G163CM_08170).
L-Ornithine => Putrescine. L-Ornithine <=> Putrescine + CO2 (R00670, EC 4.1.1.17). Catalysed by ornithine decarboxylase: speF (G163CM_21530), speC (G163CM_43450).
Putrescine => Spermidine. S-Adenosylmethioninamine + Putrescine <=> 5'-Methylthioadenosine + Spermidine (R01920, EC 2.5.1.16). Catalysed by spermidine synthase: speE (G163CM_27780).
Cadaverine => Aminopropylcadaverine. S-Adenosylmethioninamine + Cadaverine <=> 5'-Methylthioadenosine + Aminopropylcadaverine (R08359, EC 2.5.1.16). Catalysed by spermidine synthase: speE.

Modules complete in this genome:
Glutathione biosynthesis, glutamate => glutathione (M00118)
